Organism: Synechococcus elongatus PCC 7942
Source: SynelCyc 26.5
This pathway was predicted computationally in this organism.

Reaction steps:
1. D-threo-isocitrate => glyoxylate + succinate (EC 4.1.3.1)
   no enzyme is linked to this step in the database
   follows step 7
2. acetyl-CoA + H2O + glyoxylate => H+ + (S)-malate + coenzyme A (EC 2.3.3.9)
   no enzyme is linked to this step in the database
3. fumarate + H2O => (S)-malate (EC 4.2.1.2)
   enzyme: fumarate hydratase, class II, encoded by fumC (SYNPCC7942_1007); located in cytosol
   follows step 11
4. (S)-malate + NAD+ => H+ + oxaloacetate + NADH (EC 1.1.1.37)
   no enzyme is linked to this step in the database
   follows step 2
5. oxaloacetate + acetyl-CoA + H2O => H+ + citrate + coenzyme A (EC 2.3.3.16, 2.3.3.1)
   enzyme: 2-methylcitrate synthase/citrate synthase II, encoded by gltA (SYNPCC7942_0612); located in cytosol
6. citrate => cis-aconitate + H2O (EC 4.2.1.3)
   enzyme: aconitate hydratase 2, encoded by acnB (SYNPCC7942_0903); located in cytosol
7. cis-aconitate + H2O => D-threo-isocitrate (EC 4.2.1.3)
   enzyme: aconitate hydratase 2, encoded by acnB (SYNPCC7942_0903); located in cytosol
8. D-threo-isocitrate + NADP+ => 2-oxoglutarate + CO2 + NADPH (EC 1.1.1.42)
   enzyme: isocitrate dehydrogenase, NADP-dependent, encoded by icd (SYNPCC7942_1719)
9. H+ + 2-oxoglutarate => succinate semialdehyde + CO2 (EC 4.1.1.71)
   enzyme: 2-succinyl-6-hydroxy-2, 4-cyclohexadiene-1-carboxylic acid synthase/2-oxoglutarate decarboxylase, encoded by menD (SYNPCC7942_1435)
10. succinate semialdehyde + NADP+ + H2O => succinate + NADPH + 2 H+ (EC 1.2.1.79)
   enzyme: NADP+-dependent succinate-semialdehyde dehydrogenase, encoded by aldA (SYNPCC7942_0489); evidence: computational, PMID 15189570
11. an electron-transfer quinone + succinate [in] => an electron-transfer quinol + fumarate [in] (EC 1.3.5.1)
   enzyme: succinate dehydrogenase subunit B, encoded by sdhB (SYNPCC7942_1533)
   follows step 1

Genes (7): fumC, gltA, acnB, icd, menD, aldA, sdhB

Pathway name: TCA cycle IV (2-oxoglutarate decarboxylase)

Identifier: P105-PWY
Synonyms: citric acid cycle; tricarboxylic acid cycle; Szent-Gyorgyi-Krebs cycle; Krebs cycle
Pathway class: TCA cycle
Evidence: computational
